Lipoprotein biosynthesis (diacylglyceryl transfer) in Flagellimonas lutaonensis

Class: Protein modification. Proteins placed by automatic annotation (unreviewed entries).

Member: phosphatidylglycerol--prolipoprotein diacylglyceryl transferase (EC 2.5.1.145). Genes: lgt (VC82_664, A0A0D5YPU2)
  L-cysteinyl-[prolipoprotein] + a 1,2-diacyl-sn-glycero-3-phospho-(1'-sn-glycerol) = an S-1,2-diacyl-sn-glyceryl-L-cysteinyl-[prolipoprotein] + sn-glycerol 1-phosphate + H(+) [RHEA:56712]
